Pectin degradation in Vreelandella sulfidaeris

Class: Glycan metabolism. Proteins placed by automatic annotation (unreviewed entries).

Sub-pathway: 2-dehydro-3-deoxy-D-gluconate from pectin
Step 4 of 5: 5-dehydro-4-deoxy-D-glucuronate isomerase (EC 5.3.1.17). Genes: kduI (DQ400_02855, A0A365TUB9)
  5-dehydro-4-deoxy-D-glucuronate = 3-deoxy-D-glycero-2,5-hexodiulosonate [RHEA:23896]
